Pentose phosphate pathway - Staphylococcus hominis
KEGG pathway shom00030
Organism: Staphylococcus hominis (Prokaryotes > Bacteria > Bacilli > Staphylococcus)
The steps and any description are KEGG's general ones. This genome's genes are matched to them by orthology.
Class: Metabolism > Carbohydrate metabolism

## Pentose phosphate pathway (Pentose phosphate cycle) (module M00004, complete in this genome)
Step 1: beta-D-Glucose 6-phosphate => D-Glucono-1,5-lactone 6-phosphate. beta-D-Glucose 6-phosphate + NADP+ <=> D-Glucono-1,5-lactone 6-phosphate + NADPH + H+ (R02736, EC 1.1.1.363, 1.1.1.49). Catalysed by glucose-6-phosphate 1-dehydrogenase: EGX58_10455. Alternatively: beta-D-Glucose 6-phosphate + NAD+ <=> D-Glucono-1,5-lactone 6-phosphate + NADH + H+ (R10907, EC 1.1.1.363). Catalysed by glucose-6-phosphate 1-dehydrogenase: EGX58_10455.
Step 2: D-Glucono-1,5-lactone 6-phosphate => 6-Phospho-D-gluconate. D-Glucono-1,5-lactone 6-phosphate + H2O <=> 6-Phospho-D-gluconate (R02035, EC 3.1.1.31). Catalysed by 6-phosphogluconolactonase: EGX58_08530.
Step 3: 6-Phospho-D-gluconate => D-Ribulose 5-phosphate. 6-Phospho-D-gluconate + NADP+ <=> D-Ribulose 5-phosphate + CO2 + NADPH + H+ (R01528, EC 1.1.1.44). Catalysed by 6-phosphogluconate dehydrogenase: gndA (EGX58_10440). Alternatively: 6-Phospho-D-gluconate + NAD+ <=> D-Ribulose 5-phosphate + CO2 + NADH + H+ (R10221, EC 1.1.1.343). Catalysed by 6-phosphogluconate dehydrogenase: gndA.
Step 4: D-Ribulose 5-phosphate <=> D-Xylulose 5-phosphate (R01529, EC 5.1.3.1). Catalysed by ribulose-phosphate 3-epimerase: EGX58_00675.
Step 5: From the product of step 3: D-Ribulose 5-phosphate <=> D-Ribose 5-phosphate. D-Ribose 5-phosphate <=> D-Ribulose 5-phosphate (R01056, EC 5.3.1.6). Catalysed by ribose 5-phosphate isomerase A: EGX58_07140.
Step 6: D-Ribose 5-phosphate + D-Xylulose 5-phosphate <=> Sedoheptulose 7-phosphate + D-Glyceraldehyde 3-phosphate. Sedoheptulose 7-phosphate + D-Glyceraldehyde 3-phosphate <=> D-Ribose 5-phosphate + D-Xylulose 5-phosphate (R01641, EC 2.2.1.1). Catalysed by transketolase: tkt (EGX58_11140).
Step 7: Sedoheptulose 7-phosphate + D-Glyceraldehyde 3-phosphate <=> D-Erythrose 4-phosphate + D-Fructose 6-phosphate (R08575, EC 2.2.1.2). Catalysed by transaldolase: EGX58_09225.
Step 8: D-Erythrose 4-phosphate + D-Xylulose 5-phosphate <=> D-Fructose 6-phosphate + D-Glyceraldehyde 3-phosphate. D-Fructose 6-phosphate + D-Glyceraldehyde 3-phosphate <=> D-Erythrose 4-phosphate + D-Xylulose 5-phosphate (R01067, EC 2.2.1.1). Catalysed by transketolase: tkt.
Step 9: D-Fructose 6-phosphate <=> alpha-D-Glucose 6-phosphate. alpha-D-Glucose 6-phosphate <=> D-Fructose 6-phosphate (R13199, EC 5.3.1.9). Catalysed by glucose-6-phosphate isomerase: EGX58_02010.
Step 10: alpha-D-Glucose 6-phosphate <=> beta-D-Glucose 6-phosphate (R02739, EC 5.3.1.9). Catalysed by glucose-6-phosphate isomerase: EGX58_02010.

## Formaldehyde assimilation, ribulose monophosphate pathway (module M00345, complete in this genome)
Step 1: D-Ribulose 5-phosphate + Formaldehyde <=> D-arabino-Hex-3-ulose 6-phosphate (R05338, EC 4.1.2.43). Catalysed by 3-hexulose-6-phosphate synthase: hxlA (EGX58_03330).
Step 2: D-arabino-Hex-3-ulose 6-phosphate <=> D-Fructose 6-phosphate (R05339, EC 5.3.1.27). Catalysed by 6-phospho-3-hexuloisomerase: hxlB (EGX58_03325).
Step 3: D-Fructose 6-phosphate => D-Fructose 1,6-bisphosphate. ATP + D-Fructose 6-phosphate <=> ADP + D-Fructose 1,6-bisphosphate (R00756, EC 2.7.1.11). Catalysed by 6-phosphofructokinase 1: pfkA (EGX58_09585).
Step 4: D-Fructose 1,6-bisphosphate <=> D-Glyceraldehyde 3-phosphate. D-Fructose 1,6-bisphosphate <=> Glycerone phosphate + D-Glyceraldehyde 3-phosphate (R01068, EC 4.1.2.13). Catalysed by fructose-bisphosphate aldolase, class I: EGX58_05920; fructose-bisphosphate aldolase, class II: EGX58_08000.

## Further reactions
* D-Ribose 5-phosphate <=> 5-Phospho-alpha-D-ribose 1-diphosphate. ATP + D-Ribose 5-phosphate <=> AMP + 5-Phospho-alpha-D-ribose 1-diphosphate (R01049, EC 2.7.6.1). Catalysed by ribose-phosphate pyrophosphokinase: EGX58_03865.
* D-Fructose 1,6-bisphosphate => D-Fructose 6-phosphate. D-Fructose 1,6-bisphosphate + H2O <=> D-Fructose 6-phosphate + Orthophosphate (R00762, EC 3.1.3.11). Catalysed by fructose-1,6-bisphosphatase III: EGX58_06340.
* alpha-D-Glucose 6-phosphate <=> beta-D-Fructose 6-phosphate (R02740, EC 5.3.1.9). Catalysed by glucose-6-phosphate isomerase: EGX58_02010.
* D-Gluconic acid => 6-Phospho-D-gluconate. ATP + D-Gluconic acid <=> ADP + 6-Phospho-D-gluconate (R01737, EC 2.7.1.12). Catalysed by gluconokinase: gntK (EGX58_06415).
* D-Ribose <=> D-Ribose 5-phosphate. ATP + D-Ribose <=> ADP + D-Ribose 5-phosphate (R01051, EC 2.7.1.15). Catalysed by ribokinase: EGX58_05385.
* alpha-D-Ribose 1-phosphate <=> D-Ribose 5-phosphate (R01057, EC 5.4.2.2, 5.4.2.7). Catalysed by phosphoglucomutase: EGX58_05340; phosphopentomutase: deoB (EGX58_07945).
* beta-D-Glucose <=> D-Glucono-1,5-lactone. beta-D-Glucose + NAD+ <=> D-Glucono-1,5-lactone + NADH + H+ (R01520, EC 1.1.1.47). Catalysed by glucose 1-dehydrogenase: EGX58_07455.
* beta-D-Glucose <=> D-Glucono-1,5-lactone. beta-D-Glucose + NADP+ <=> D-Glucono-1,5-lactone + NADPH + H+ (R01521, EC 1.1.1.47). Catalysed by glucose 1-dehydrogenase: EGX58_07455.
* 2-Deoxy-D-ribose 1-phosphate <=> 2-Deoxy-D-ribose 5-phosphate (R02749, EC 5.4.2.7). Catalysed by phosphopentomutase: deoB.
* 2-Deoxy-D-ribose 5-phosphate <=> D-Glyceraldehyde 3-phosphate. 2-Deoxy-D-ribose 5-phosphate <=> D-Glyceraldehyde 3-phosphate + Acetaldehyde (R01066, EC 4.1.2.4). Catalysed by deoxyribose-phosphate aldolase: deoC (EGX58_07935).
* Deoxyribose <=> 2-Deoxy-D-ribose 5-phosphate. 2-Deoxy-D-ribose 5-phosphate + ADP <=> Deoxyribose + ATP (R02750, EC 2.7.1.15). Catalysed by ribokinase: EGX58_05385.

## Modules complete in this genome
* Formaldehyde assimilation, ribulose monophosphate pathway (M00345)
* Pentose phosphate pathway (Pentose phosphate cycle) (M00004)
* PRPP biosynthesis, ribose-5P => PRPP (M00005)
* Pentose phosphate pathway, oxidative phase, glucose-6P => ribulose-5P (M00006)
* Pentose phosphate pathway, non-oxidative phase, fructose-6P => ribose-5P (M00007)
* Pentose phosphate pathway, archaea, fructose-6P => ribose-5P (M00580)
